MapMan bin: Photosynthesis > photophosphorylation > photosystem II > photosynthetic acclimation > non-photochemical quenching (NPQ) > qE/qZ-type quenching > xanthophyll cycle > zeaxanthin epoxidase (ZEP)
Species: Aegilops tauschii
Database: MapMan bin assignment (PLAZA 5.0)
Identifier: 1.1.1.5.3.1.2.2
Parent bin: Photosynthesis > photophosphorylation > photosystem II > photosynthetic acclimation > non-photochemical quenching (NPQ) > qE/qZ-type quenching > xanthophyll cycle

Genes assigned to this bin (1):
- AET2Gv20718600
